Glycolysis in Thermus islandicus DSM 21543
Subsystem of EMBL GEMs Thermus islandicus DSM 21543, a genome-scale metabolic model of Thermus islandicus DSM 21543. It holds 3 reactions and 1 gene.
The model file names no subsystems; reactions are grouped by the subsystem or pathway that their identifiers have in BiGG, VMH, KEGG or MetaCyc, so a group may be only a fragment of its pathway.

1. Dehydrogluconokinase (2DHGLCK), EC 2.7.1.13
   ATP + 2 H+ + 2-Dehydro-D-gluconate => ADP + 6-Phospho-2-dehydro-D-gluconate  (cytosol)

2. Phosphogluconate 2 dehydrogenase (PGLCNDH), EC 1.1.1.43
   NADPH + 6-Phospho-2-dehydro-D-gluconate <=> 6-Phospho-D-gluconate + 2 H+ + NADP+  (cytosol)
   Genes: WP_022798438.1

3. GADktpp, EC 1.1.99.3
   FAD [cytosol] + D-Gluconate [periplasm] <=> FADH2 [cytosol] + 2-Dehydro-D-gluconate [periplasm]